Organism: Cenchrus purpureus
Source: MapMan bin assignment (PLAZA 5.0)

Genes assigned to this bin (9):
GWHGAORA024020, GWHGAORA019732, GWHGAORA019733, GWHGAORA050824, GWHGAORA004410, GWHGAORA055044, GWHGAORA026710, GWHGAORA050825, GWHGAORA059427

MapMan bin: Protein translocation > endoplasmic reticulum > co-translational insertion system > Sec61 subcomplex > subunit alpha
Identifier: 23.3.1.3.1
Parent bin: Protein translocation > endoplasmic reticulum > co-translational insertion system > Sec61 subcomplex
